Biotin biosynthesis in Bacillus solimangrovi

Class: Cofactor biosynthesis. Proteins placed by automatic annotation (unreviewed entries).

Sub-pathway: 7,8-diaminononanoate from 8-amino-7-oxononanoate (SAM route)
Step 1 of 1: adenosylmethionine--8-amino-7-oxononanoate transaminase (EC 2.6.1.62). Genes: bioA (BFG57_05440, A0A1E5LB49)
  (8S)-8-amino-7-oxononanoate + S-adenosyl-L-methionine = S-adenosyl-4-methylsulfanyl-2-oxobutanoate + (7R,8S)-7,8-diammoniononanoate [RHEA:16861]

Sub-pathway: biotin from 7,8-diaminononanoate
Step 1 of 2: dethiobiotin synthase (EC 6.3.3.3). Genes: bioD (BFG57_05445, A0A1E5LB46)
  (7R,8S)-7,8-diammoniononanoate + CO2 + ATP = (4R,5S)-dethiobiotin + ADP + phosphate + 3 H(+) [RHEA:15805]
  (7R,8S)-8-amino-7-(carboxyamino)nonanoate + ATP = (4R,5S)-dethiobiotin + ADP + phosphate + H(+) [RHEA:63684]
Step 2 of 2: biotin synthase (EC 2.8.1.6). Genes: bioB (BFG57_03995, A0A1E5LCV7)
  (4R,5S)-dethiobiotin + (sulfur carrier)-SH + 2 reduced [2Fe-2S]-[ferredoxin] + 2 S-adenosyl-L-methionine = (sulfur carrier)-H + biotin + 2 5'-deoxyadenosine + 2 L-methionine + 2 oxidized [2Fe-2S]-[ferredoxin] [RHEA:22060]

Not placed at a step:
Member: 8-amino-7-oxononanoate synthase (EC 2.3.1.47). Genes: BFG57_09550 (A0A1E5LJ41)
  6-carboxyhexanoyl-[ACP] + L-alanine + H(+) = (8S)-8-amino-7-oxononanoate + holo-[ACP] + CO2 [RHEA:42288]
